Tyrosine metabolism in Vibrio sp. EJY3
Subsystem of Path2Models BMID000000140908, a genome-scale metabolic model of Vibrio sp. EJY3. It holds 15 reactions and 34 genes.
The model assigns no subsystems; reactions are grouped by the KEGG pathway of their KEGG reaction, so a group may be only a fragment of its pathway. Arrows are two-way because the pipeline did not curate directions.

- 2 H(+) + succinate(2-) + NADPH <=> 4-oxobutanoate + H2O + NADP(+) in the intracellular. Succinate-semialdehyde:NADP+ oxidoreductase (EC 1.2.1.16, 1.2.1.79), encoded by VEJY3_06975 or VEJY3_08265 or VEJY3_21581 or MetaCyc_GJV8_4382_MONOMER or MetaCyc_GJV8_4523_MONOMER or MetaCyc_GJV8_1437_MONOMER or MetaCyc_GJV8_1695_MONOMER.
- 2 H(+) + NADH(2-) + succinate(2-) <=> 4-oxobutanoate + H2O + NAD(+) in the intracellular. Succinate-semialdehyde:NAD+ oxidoreductase (EC 1.2.1.16, 1.2.1.24), encoded by VEJY3_06975 or VEJY3_08265 or VEJY3_21581.
- 3,4-dihydroxyphenylethyleneglycol + NAD(+) <=> H(+) + NADH(2-) + 3,4-dihydroxymandelaldehyde in the intracellular. 3,4-dihydroxyphenylethyleneglycol:NAD+ oxidoreductase (EC 1.1.1.1), encoded by VEJY3_11000 or VEJY3_16016 or VEJY3_21836 or MetaCyc_GJV8_3260_MONOMER or MetaCyc_GJV8_3940_MONOMER or MetaCyc_GJV8_4295_MONOMER or MetaCyc_GJV8_4433_MONOMER or MetaCyc_GJV8_4519_MONOMER or MetaCyc_GJV8_1766_MONOMER or MetaCyc_GJV8_1848_MONOMER or MetaCyc_GJV8_2240_MONOMER.
- H(+) + H(+) + NADH(2-) + 3,4-dihydroxymandelate <=> 3,4-dihydroxymandelaldehyde + H2O + NAD(+) in the intracellular. 3,4-Dihydroxymandelaldehyde:NAD+ oxidoreductase (EC 1.2.1.3, 1.2.1.5), encoded by MetaCyc_GJV8_3508_MONOMER or MetaCyc_GJV8_1620_MONOMER.
- H(+) + NADH(2-) + (4-hydroxyphenyl)acetaldehyde <=> 2-(4-hydroxyphenyl)ethanol + NAD(+) in the intracellular. 4-Hydroxyphenylethanol:NAD+ oxidoreductase (EC 1.1.1.1, 1.1.1.90), encoded by MetaCyc_GJV8_3260_MONOMER or MetaCyc_GJV8_3940_MONOMER or MetaCyc_GJV8_4295_MONOMER or MetaCyc_GJV8_4433_MONOMER or MetaCyc_GJV8_4519_MONOMER or MetaCyc_GJV8_1766_MONOMER or MetaCyc_GJV8_1848_MONOMER or MetaCyc_GJV8_2240_MONOMER.
- 2 H(+) + NADH(2-) + vanillylmandelate <=> 3-methoxy-4-hydroxyphenylglycolaldehyde + H2O + NAD(+) in the intracellular. 3-Methoxy-4-hydroxyphenylglycolaldehyde:NAD+ oxidoreductase (EC 1.2.1.3, 1.2.1.5), encoded by MetaCyc_GJV8_3508_MONOMER or MetaCyc_GJV8_1620_MONOMER.
- 2 H(+) + NADH(2-) + (3,4-dihydroxyphenyl)acetate <=> 3,4-dihydroxyphenylacetaldehyde + H2O + NAD(+) in the intracellular. 3,4-Dihydroxyphenylacetaldehyde:NAD+ oxidoreductase (EC 1.2.1.29, 1.2.1.3, 1.2.1.5), encoded by MetaCyc_GJV8_3508_MONOMER or MetaCyc_GJV8_1620_MONOMER.
- 4-maleylacetoacetate <=> 4-fumarylacetoacetate(2-) in the intracellular. 4-Maleylacetoacetate cis-trans-isomerase (EC 5.2.1.2), encoded by VEJY3_06505 or MetaCyc_GJV8_1345_MONOMER.
- H2O + 4-fumarylacetoacetate(2-) <=> H(+) + acetoacetate + fumarate(2-) in the intracellular. 4-fumarylacetoacetate fumarylhydrolase (EC 3.7.1.2), encoded by VEJY3_06500.
- H(+) + 4-maleylacetoacetate <=> homogentisate + dioxygen in the intracellular. Homogentisate:oxygen 1,2-oxidoreductase (decyclizing) (EC 1.13.11.5), encoded by VEJY3_06495 or MetaCyc_GJV8_1343_MONOMER.
- CO(2) + homogentisate <=> 3-(4-hydroxyphenyl)pyruvate + dioxygen in the intracellular. 4-Hydroxyphenylpyruvate:oxygen oxidoreductase (hydroxylating,decarboxylating) (EC 1.13.11.27), encoded by VEJY3_06490 or VEJY3_18076 or MetaCyc_GJV8_1342_MONOMER.
- 2-oxoglutarate + L-tyrosine zwitterion <=> 3-(4-hydroxyphenyl)pyruvate + L-glutamate in the intracellular. L-tyrosine:2-oxoglutarate aminotransferase (EC 2.6.1.1, 2.6.1.5, 2.6.1.57, 2.6.1.9), encoded by VEJY3_05565 or VEJY3_17041 or VEJY3_10015 or VEJY3_23021.
- H(+) + H2O + dioxygen + L-tyrosine zwitterion <=> H(+) + NH4(+) + 3-(4-hydroxyphenyl)pyruvate + hydrogen peroxide in the intracellular. L-Tyrosine:oxygen oxidoreductase (deaminating) (EC 1.4.3.2), encoded by VEJY3_05565 or VEJY3_10015 or VEJY3_17041 or VEJY3_23021.
- pyruvate + L-tyrosine zwitterion <=> 3-(4-hydroxyphenyl)pyruvate + L-alanine zwitterion in the intracellular. L-tyrosine:pyruvate aminotransferase (EC 2.6.1.58), encoded by VEJY3_05565 or VEJY3_10015 or VEJY3_17041 or VEJY3_23021.
- (3E)-5-oxopent-3-ene-1,2,5-tricarboxylate <=> 5-Carboxy-2-oxohept-3-enedioate in the intracellular. 5-Carboxymethyl-2-hydroxymuconate delta2,delta4-2-oxo,delta3-isomerase (EC 5.3.3.10), encoded by VEJY3_01200 or VEJY3_08805.

Genes: VEJY3_06490, VEJY3_18076, MetaCyc_GJV8_1342_MONOMER, VEJY3_06975, VEJY3_08265, VEJY3_21581, MetaCyc_GJV8_4382_MONOMER, MetaCyc_GJV8_4523_MONOMER, MetaCyc_GJV8_1437_MONOMER, MetaCyc_GJV8_1695_MONOMER, VEJY3_11000, VEJY3_16016, VEJY3_21836, MetaCyc_GJV8_3260_MONOMER, MetaCyc_GJV8_3940_MONOMER, MetaCyc_GJV8_4295_MONOMER, MetaCyc_GJV8_4433_MONOMER, MetaCyc_GJV8_4519_MONOMER, MetaCyc_GJV8_1766_MONOMER, MetaCyc_GJV8_1848_MONOMER, MetaCyc_GJV8_2240_MONOMER, VEJY3_06505, MetaCyc_GJV8_1345_MONOMER, VEJY3_06495, MetaCyc_GJV8_1343_MONOMER, VEJY3_01200, VEJY3_08805, VEJY3_05565, VEJY3_17041, VEJY3_10015, VEJY3_23021, VEJY3_06500, MetaCyc_GJV8_3508_MONOMER, MetaCyc_GJV8_1620_MONOMER